Organism: Brassica rapa
Source: MapMan bin assignment (PLAZA 5.0)

Genes assigned to this bin (2):
- BraA07t31796Z
- BraA02t07133Z

MapMan bin: RNA processing > pre-mRNA splicing > spliceosome-associated non-snRNP MOS4-associated complex (MAC) > associated components > component SKIP/MAC6
Identifier: 16.2.5.2.2
Parent bin: RNA processing > pre-mRNA splicing > spliceosome-associated non-snRNP MOS4-associated complex (MAC) > associated components
